Organism: Mus musculus (translated from human by orthology)

Regulation collected from pathway and interaction resources:
- Bmpr1a (Bone morphogenetic protein receptor type-1A) acts on [this gene product] [BioGRID, CellCall, Cui2007, DIP, HINT, HPMR, HPRD, InnateDB, IntAct, Lit-BM-17, PhosphoPoint, SPIKE, Wang; PMID 10692589, 11263668, 10880444, 10881198, 16672363, 25938661, 10712517, 15064755, 17295905, 17483092, 18070108, 18160401, 18937504, 19804412, 20860622, 21054789, 12700180, 17145710]
- [this gene product] ([this gene product]) activates [this gene product] [HINT, HPRD, InnateDB, Lit-BM-17, SIGNOR; PMID 10074410, 10692589, 10881198, 15064755, 17295905, 18160401, 18477456, 25938661, 31019025, 36726183, 16672363, 23122408, 11178121]
- Bmpr1b (Bone morphogenetic protein receptor type-1B) acts on [this gene product] [CellCall, HINT, HPMR, HPRD, Lit-BM-17, PhosphoPoint, Wang; PMID 10712517, 18070108, 19229295, 12700180, 15064755, 7811286, 9872992]
- Bmpr2 (Bone morphogenetic protein receptor type-2) acts on [this gene product] [BioGRID, CellCall, Cui2007, DIP, HINT, HPRD, InnateDB, Lit-BM-17, PhosphoPoint, Wang; PMID 24337809, 10880444, 25938661, 10712517, 17295905, 18342887, 7791754]
- Acvr2a (Activin receptor type-2A) acts on [this gene product] [BioGRID, DIP, HINT, InnateDB, PhosphoPoint; PMID 16672363, 10880444, 25938661, 17295905, 17483092, 18070108]
- Nog (Noggin) inhibits [this gene product] [CellChatDB-cofactors, HINT, HPRD, KEGG-MEDICUS, SIGNOR, SPIKE, Wang; PMID 10657699, 15064755, 19804412, 36642181, 12700180]
- Neo1 (Neogenin) inhibits [this gene product] [HINT, SignaLink3; PMID 18335997, 25938661, 21149453]
- Acvr1 (Activin receptor type-1) acts on [this gene product] [CellCall, HPRD, PhosphoPoint; PMID 8006002]
- Chrd inhibits [this gene product] [CellChatDB-cofactors, HPRD, KEGG-MEDICUS, Wang; PMID 15064755]
- Grem1 (Gremlin-1) inhibits [this gene product] [CellChatDB-cofactors, HPRD, KEGG-MEDICUS; PMID 15064755]
- Grem2 (Gremlin-2) inhibits [this gene product] [CellChatDB-cofactors, HPRD, KEGG-MEDICUS; PMID 15039429]
- Mgp (Matrix Gla protein) activates [this gene product] [HPRD, Wang; PMID 11741887]
- Tgfb1 (Transforming growth factor beta-1 proprotein) inhibits [this gene product] [HPRD, Wang; PMID 11456401]
- Signalling regulators without a cited paper, each inhibits [this gene product]: Aspn, Casr, Cdk6, Esrrg, Map3k7, Smad6, Smad7, Tnfaip6 [Wang]; Bmp3, Lefty1, Lefty2 [CellChatDB-cofactors]; Nbl1 [CellChatDB-cofactors, KEGG-MEDICUS]
- Signalling regulators without a cited paper, each activates [this gene product]: Gli1, Gli2, Gli3, Pcsk1, Pth, Runx2, Tnfsf11 [Wang]
- Rela (Transcription factor p65) induces transcription of [this gene product] [ExTRI, GEREDB, TRRUST, DoRothEA confidence D; PMID 12759356, 16835229, 17884819, 19140318]
- Nfkb1 (Nuclear factor NF-kappa-B p105 subunit) induces transcription of [this gene product] [ExTRI, TRRUST, DoRothEA confidence D; PMID 12759356, 16835229, 19140318]
- Esr1 (Estrogen receptor) induces transcription of [this gene product] [ExTRI, NTNU.Curated, PAZAR, DoRothEA confidence D; PMID 12511606, 19009553]
- Gli2 (Transcription activator GLI2) induces transcription of [this gene product] [ExTRI, NTNU.Curated, SIGNOR; PMID 16880529, 19103752]
- Sp1 induces transcription of [this gene product] [ExTRI, TFactS; PMID 12220517, 19009553]
- Creb1 (Cyclic AMP-responsive element-binding protein 1) induces transcription of [this gene product] [ExTRI, NTNU.Curated; PMID 21695256]
- Ctnnb1 (Catenin beta-1) induces transcription of [this gene product] [TFactS; PMID 15579438]
- Dnmt1 (DNA (cytosine-5)-methyltransferase 1) represses transcription of [this gene product] [TRRUST, DoRothEA confidence D; PMID 21551187]
- Fgf2 (Fibroblast growth factor 2) induces transcription of [this gene product] [SIGNOR; PMID 15780951]
- Hey1 represses transcription of [this gene product] [ExTRI, TRRUST, DoRothEA confidence D; PMID 21945409]
- Msx1 (Homeobox protein MSX-1) induces transcription of [this gene product] [ExTRI, NTNU.Curated; PMID 10704389]
- Notch1 (Neurogenic locus notch homolog protein 1) represses transcription of [this gene product] [GOA; PMID 19695258]
- Runx2 (Runt-related transcription factor 2) induces transcription of [this gene product] [ExTRI, NTNU.Curated, SIGNOR; PMID 15765505]
- Smad5 (SMAD family member 5) induces transcription of [this gene product] [ExTRI, NTNU.Curated; PMID 12084724]
- Tcf7l2 induces transcription of [this gene product] [NTNU.Curated; PMID 23032104]
- Tfap2b (Transcription factor AP-2-beta) induces transcription of [this gene product] [GOA; PMID 21829553]
- Binding partners, no direction known: Gli1 [KEGG]; Rgma [DIP, HINT, Wang; PMID 25938661]

Target: Bmp2
Identifier: P21274
Protein name: Bone morphogenetic protein 2